A KEGG organism pathway
Organism: Corynebacterium canis (Prokaryotes > Bacteria > Actinomycetota > Corynebacterium)
The steps and any description are KEGG's general ones. This genome's genes are matched to them by orthology.

Reaction sequence 1
(1) L-Glutamate => N-Acetyl-L-glutamate. Acetyl-CoA + L-Glutamate <=> CoA + N-Acetyl-L-glutamate (R00259, EC 2.3.1.1). Catalysed by glutamate N-acetyltransferase / amino-acid N-acetyltransferase: argJ (CCANI_06565); N-acetylglutamate synthase: mshD3 (CCANI_12490).
(2) N-Acetyl-L-glutamate => N-Acetyl-L-glutamate 5-phosphate. ATP + N-Acetyl-L-glutamate <=> ADP + N-Acetyl-L-glutamate 5-phosphate (R02649, EC 2.7.2.8). Catalysed by acetylglutamate kinase: argB (CCANI_06570).
(3) N-Acetyl-L-glutamate 5-phosphate => N-Acetyl-L-glutamate 5-semialdehyde. N-Acetyl-L-glutamate 5-semialdehyde + Orthophosphate + NADP+ <=> N-Acetyl-L-glutamate 5-phosphate + NADPH + H+ (R03443, EC 1.2.1.38). Catalysed by N-acetyl-gamma-glutamyl-phosphate reductase: argC (CCANI_06560).
(4) N-Acetyl-L-glutamate 5-semialdehyde => N-Acetylornithine. N-Acetylornithine + 2-Oxoglutarate <=> N-Acetyl-L-glutamate 5-semialdehyde + L-Glutamate (R02283, EC 2.6.1.11). Catalysed by acetylornithine/N-succinyldiaminopimelate aminotransferase: argD (CCANI_06575).
(5) N-Acetylornithine <=> L-Ornithine. N-Acetylornithine + L-Glutamate <=> L-Ornithine + N-Acetyl-L-glutamate (R02282, EC 2.3.1.35). Catalysed by glutamate N-acetyltransferase / amino-acid N-acetyltransferase: argJ.

Reaction sequence 2
(1) Carbamoyl phosphate + L-Ornithine => L-Citrulline. Carbamoyl phosphate + L-Ornithine <=> Orthophosphate + L-Citrulline (R01398, EC 2.1.3.3). Catalysed by ornithine carbamoyltransferase: argF (CCANI_06580).
(2) L-Citrulline + L-Aspartate => N-(L-Arginino)succinate. ATP + L-Citrulline + L-Aspartate <=> AMP + Diphosphate + N-(L-Arginino)succinate (R01954, EC 6.3.4.5). Catalysed by argininosuccinate synthase: argG (CCANI_06590).
(3) N-(L-Arginino)succinate => L-Arginine + Fumarate. N-(L-Arginino)succinate <=> Fumarate + L-Arginine (R01086, EC 4.3.2.1). Catalysed by argininosuccinate lyase: argH (CCANI_06595).

Reaction sequence 3 (genes listed for only part of it)
(1) Ammonia => L-Glutamine. ATP + L-Glutamate + Ammonia <=> ADP + Orthophosphate + L-Glutamine (R00253, EC 6.3.1.2). Catalysed by glutamine synthetase: glnA1 (CCANI_09965), glnA2 (CCANI_10005).
(2) L-Glutamine => Carbamoyl phosphate. 2 ATP + L-Glutamine + HCO3- + H2O <=> 2 ADP + Orthophosphate + L-Glutamate + Carbamoyl phosphate (R00575, EC 6.3.5.5). Catalysed by carbamoyl-phosphate synthase large subunit: carB (CCANI_07745); carbamoyl-phosphate synthase small subunit: carA1 (CCANI_07750).
(3) Carbamoyl phosphate => L-Citrulline. Reaction R01398 (argF), as in step 1 of reaction sequence 2.
(4) L-Citrulline => N-(L-Arginino)succinate. Reaction R01954 (argG), as in step 2 of reaction sequence 2.
(5) N-(L-Arginino)succinate => L-Arginine. Reaction R01086 (argH), as in step 3 of reaction sequence 2.
(6) L-Arginine => CO2 + Ammonia. Reaction R13308. No gene is listed for this step.

Further reactions
L-Glutamate <=> Ammonia. L-Glutamate + NADP+ + H2O <=> 2-Oxoglutarate + Ammonia + NADPH + H+ (R00248, EC 1.4.1.4). Catalysed by glutamate dehydrogenase (NADP+): gdhA (CCANI_09245).
L-Glutamine => Ammonia. L-Glutamine + H2O <=> L-Glutamate + Ammonia (R00256, EC 3.5.1.2, 6.3.5.5). Catalysed by carbamoyl-phosphate synthase large subunit: carB; carbamoyl-phosphate synthase small subunit: carA1; phosphoribosylformylglycinamidine synthase subunit PurQ / glutaminase: purQ (CCANI_11810).
2-Oxoglutarate => L-Glutamate. L-Alanine + 2-Oxoglutarate <=> Pyruvate + L-Glutamate (R00258, EC 2.6.1.2). Catalysed by alanine-synthesizing transaminase: alaA (CCANI_12895).

Compounds on the reference map, across all species
CO2; Ammonia; L-Glutamate; 2-Oxoglutarate; L-Aspartate; L-Arginine; L-Glutamine; L-Ornithine; Urea; Fumarate; Carbamoyl phosphate; L-Citrulline; N-Acetylornithine; N-Acetyl-L-glutamate; Urea-1-carboxylate; N-Acetyl-L-glutamate 5-semialdehyde; N-(L-Arginino)succinate; N-Acetyl-L-glutamate 5-phosphate; N-Acetyl-L-citrulline; LysW-L-glutamate; LysW-L-glutamyl 5-phosphate; LysW-L-glutamate 5-semialdehyde; LysW-L-ornithine

This pathway is Arginine biosynthesis - Corynebacterium canis.
KEGG pathway ccaw00220
Class: Metabolism > Amino acid metabolism

Modules complete in this genome
Ornithine biosynthesis, glutamate => ornithine (M00028)
Arginine biosynthesis, ornithine => arginine (M00844)

Related pathways
Citrate cycle (TCA cycle); Pyrimidine metabolism; Alanine, aspartate and glutamate metabolism; Arginine and proline metabolism; D-Amino acid metabolism; Nitrogen metabolism
